# 30147.t000423 targets

Organism: Ricinus communis
Source: PlantRegMap
Method: promoter scan with the factor's binding motif, no further support

Genes with the motif in their promoter (253):
27472.t000009 27616.t000001 27715.t000005 27894.t000036 28179.t000010 28179.t000014 28180.t000017 28193.t000013 28281.t000007 28414.t000001 28466.t000004 28470.t000018 28543.t000003 28567.t000001 28610.t000002 28678.t000001 28725.t000007 28823.t000001 28833.t000008 28838.t000012 28872.t000001 28889.t000001 29004.t000002 29005.t000001 29031.t000002
29031.t000003 29126.t000002 29176.t000001 29176.t000002 29232.t000002 29250.t000011 29330.t000002 29586.t000031 29588.t000023 29597.t000003 29600.t000029 29613.t000001 29613.t000024 29616.t000011 29628.t000019 29629.t000035 29629.t000084 29630.t000018 29631.t000002 29631.t000023 29633.t000014 29634.t000074 29640.t000009 29657.t000021 29670.t000004
29672.t000004 29681.t000063 29683.t000017 29685.t000026 29692.t000027 29693.t000101 29701.t000028 29702.t000009 29703.t000079 29709.t000001 29726.t000016 29729.t000120 29732.t000009 29733.t000009 29737.t000055 29739.t000134 29742.t000054 29747.t000013 29756.t000028 29756.t000029 29759.t000002 29768.t000001 29780.t000060 29788.t000021 29794.t000170
29794.t000171 29801.t000103 29801.t000131 29805.t000052 29805.t000053 29806.t000040 29811.t000001 29814.t000035 29815.t000013 29816.t000005 29816.t000011 29818.t000011 29820.t000056 29822.t000003 29822.t000095 29831.t000001 29841.t000021 29841.t000023 29841.t000153 29841.t000154 29842.t000123 29842.t000158 29844.t000065 29844.t000134 29846.t000006
29851.t000135 29851.t000149 29851.t000150 29862.t000010 29866.t000012 29878.t000011 29883.t000044 29889.t000067 29907.t000009 29907.t000023 29908.t000071 29908.t000135 29912.t000053 29912.t000090 29929.t000110 29929.t000114 29929.t000134 29929.t000198 29933.t000045 29948.t000027 29957.t000024 29968.t000011 29970.t000008 29983.t000079 29983.t000156
29999.t000009 30010.t000005 30015.t000012 30058.t000001 30058.t000005 30063.t000027 30066.t000011 30068.t000155 30073.t000007 30075.t000048 30076.t000045 30076.t000047 30076.t000125 30076.t000175 30076.t000246 30078.t000071 30078.t000086 30089.t000002 30089.t000034 30101.t000014 30101.t000015 30131.t000042 30131.t000319 30131.t000436 30138.t000205
30146.t000058 30147.t000045 30147.t000095 30147.t000305 30147.t000420 30147.t000675 30148.t000062 30167.t000034 30169.t000156 30169.t000401 30170.t000055 30170.t000102 30170.t000132 30170.t000221 30170.t000244 30170.t000532 30170.t000548 30170.t000610 30170.t000612 30170.t000655 30174.t000039 30174.t000042 30174.t000123 30174.t000238 30174.t000270
30174.t000433 30174.t000496 30182.t000006 30189.t000043 30190.t000098 30190.t000112 30190.t000180 30190.t000239 30190.t000560 30192.t000020 30198.t000037 30199.t000002 30200.t000006 30204.t000038 30221.t000010 30357.t000001 30421.t000001 30521.t000001 30521.t000003 30695.t000001 30695.t000002 30723.t000002 30730.t000001 30776.t000002 30827.t000001
31235.t000001 31256.t000001 31410.t000001 31508.t000002 31563.t000001 32226.t000001 32252.t000001 32825.t000001 32857.t000001 33407.t000002 33464.t000002 33593.t000001 33742.t000002 33748.t000001 33944.t000001 34599.t000001 34823.t000002 34985.t000002 36019.t000003 36057.t000001 36116.t000001 37325.t000001 37576.t000001 37576.t000002 38660.t000001
40035.t000002 42075.t000001 43215.t000001 43638.t000001 44001.t000001 44011.t000002 44903.t000001 44932.t000001 45457.t000001 45552.t000001 46950.t000001 47882.t000002 49355.t000002 49384.t000001 51309.t000004 51852.t000001 52023.t000001 54425.t000002 55556.t000002 55586.t000001 55586.t000002 56417.t000002 56861.t000001 57238.t000001 57280.t000001
57280.t000002 58580.t000002 58802.t000001
